One subsystem of Path2Models BMID000000140753, a genome-scale metabolic model of Aspergillus flavus (strain ATCC 200026 / FGSC A1120 / NRRL 3357 / JCM 12722 / SRRC 167): 24 reactions and 41 genes.
The model assigns no subsystems; reactions are grouped by the KEGG pathway of their KEGG reaction, so a group may be only a fragment of its pathway. Arrows are two-way because the pipeline did not curate directions.

1. isocitrate hydro-lyase (cis-aconitate-forming), EC 4.2.1.3
   H2O + cis-aconitate(3-) <=> isocitrate(3-)  (intracellular)
   Genes: AFLA_034050 or AFLA_072840 or AFLA_127840
   KEGG R01900

2. isocitrate glyoxylate-lyase (succinate-forming), EC 4.1.3.1
   isocitrate(3-) <=> succinate(2-) + glyoxylate  (intracellular)
   Genes: AFLA_052400 or AFLA_091690
   KEGG R00479

3. L-Serine:glyoxylate aminotransferase, EC 2.6.1.45
   L-serine + glyoxylate <=> glycine + 3-hydroxypyruvate  (intracellular)
   Genes: AFLA_021700 or AFLA_047080 or AFLA_085420
   KEGG R00588

4. 5,10-Methylenetetrahydrofolate:glycine hydroxymethyltransferase, EC 2.1.2.1
   (6R)-5,10-methylenetetrahydrofolate + H2O + glycine <=> L-serine + (6S)-5,6,7,8-tetrahydrofolate  (intracellular)
   Genes: AFLA_047080 or AFLA_085420 or AFLA_068840
   KEGG R00945

5. 10-Formyltetrahydrofolate amidohydrolase, EC 3.5.1.10
   H2O + 10-formyltetrahydrofolate(2-) <=> H(+) + formate + (6S)-5,6,7,8-tetrahydrofolate  (intracellular)
   Genes: AFLA_108270
   KEGG R00944

6. Formamide amidohydrolase, EC 3.5.1.49
   formamide + H2O <=> NH4(+) + formate  (intracellular)
   Genes: AFLA_043010
   KEGG R00524

7. Formate:NAD+ oxidoreductase, EC 1.2.1.2
   formate + NAD(+) <=> NADH(2-) + CO(2)  (intracellular)
   Genes: AFLA_055060 or AFLA_120630
   KEGG R00519

8. glycine synthase, EC 1.4.4.2, 1.8.1.4, 2.1.2.10
   glycine + (6S)-5,6,7,8-tetrahydrofolate + NAD(+) <=> NADH(2-) + CO(2) + NH4(+) + (6R)-5,10-methylenetetrahydrofolate  (intracellular)
   Genes: AFLA_067450 or AFLA_068840
   KEGG R01221

9. (S)-malate:NAD+ oxidoreductase, EC 1.1.1.299, 1.1.1.37, 1.1.1.38
   H(+) + NADH(2-) + oxaloacetate <=> NAD(+) + (S)-malate  (intracellular)
   Genes: AFLA_054750 or AFLA_076710
   KEGG R00342

10. acetyl-CoA:glyoxylate C-acetyltransferase (thioester-hydrolysing, carboxymethyl-forming), EC 2.3.3.9, 4.1.3.2
   H2O + acetyl-CoA(4-) + glyoxylate <=> H(+) + CoA + (S)-malate  (intracellular)
   Genes: AFLA_049390
   KEGG R00472

11. D-Glycerate:NAD+ 2-oxidoreductase, EC 1.1.1.26, 1.1.1.29, 1.1.1.79, 1.1.1.81
   H(+) + NADH(2-) + 3-hydroxypyruvate <=> D-glycerate + NAD(+)  (intracellular)
   Genes: AFLA_017770
   KEGG R01388

12. ATP:(R)-glycerate 3-phosphotransferase, EC 2.7.1.31
   H(+) + 3-phospho-D-glycerate + ADP <=> D-glycerate + ATP  (intracellular)
   Genes: AFLA_041570
   KEGG R01514

13. D-Glycerate:NADP+ 2-oxidoreductase, EC 1.1.1.79, 1.1.1.81, 1.1.1.92
   H(+) + 3-hydroxypyruvate + NADPH <=> D-glycerate + NADP(+)  (intracellular)
   Genes: AFLA_017770
   KEGG R01392

14. glycolate:NADP+ oxidoreductase, EC 1.1.1.26, 1.1.1.79
   H(+) + NADPH + glyoxylate <=> glycolate + NADP(+)  (intracellular)
   Genes: AFLA_017770 or AFLA_121080 or AFLA_123600 or AFLA_132240
   KEGG R00465

15. Glycolate:oxygen 2-oxidoreductase, EC 1.1.3.-, 1.1.3.15
   hydrogen peroxide + glyoxylate <=> glycolate + dioxygen  (intracellular)
   Genes: AFLA_121080 or AFLA_123600 or AFLA_132240 or AFLA_017770
   KEGG R00475

16. 2-Phosphoglycolate phosphohydrolase, EC 3.1.3.18
   H2O + 2-phosphonatoglycolate(3-) <=> glycolate + phosphate  (intracellular)
   Genes: AFLA_032470
   KEGG R01334

17. Glycolate:NAD+ oxidoreductase, EC 1.1.1.26, 1.1.1.29, 1.1.1.79
   H(+) + NADH(2-) + glyoxylate <=> glycolate + NAD(+)  (intracellular)
   Genes: AFLA_017770 or AFLA_121080 or AFLA_123600 or AFLA_132240
   KEGG R00717

18. hydrogen-peroxide:hydrogen-peroxide oxidoreductase, EC 1.11.1.21, 1.11.1.6
   2 H2O + dioxygen <=> 2 hydrogen peroxide  (intracellular)
   Genes: AFLA_034380 or AFLA_056170 or AFLA_090690 or AFLA_096210 or AFLA_100250
   KEGG R00009

19. D-Ribulose 1,5-bisphosphate oxygenase, EC 4.1.1.-, 4.1.1.39
   2 H(+) + 3-phospho-D-glycerate + 2-phosphonatoglycolate(3-) <=> D-ribulose 1,5-bisphosphate(4-) + dioxygen  (intracellular)
   Genes: AFLA_125180 or AFLA_125470
   KEGG R03140

20. L-Glutamate:ammonia ligase (ADP-forming), EC 6.3.1.2
   H(+) + L-glutamine zwitterion + ADP + phosphate <=> NH4(+) + ATP + L-glutamate  (intracellular)
   Genes: AFLA_041430 or AFLA_049380 or AFLA_051930
   KEGG R00253

21. Glycine:2-oxoglutarate aminotransferase, EC 2.6.1.4, 2.6.1.44
   2-oxoglutarate + glycine <=> glyoxylate + L-glutamate  (intracellular)
   Genes: AFLA_021700 or AFLA_132490
   KEGG R00372

22. citrate hydro-lyase (cis-aconitate-forming), EC 4.2.1.3, 4.2.1.4
   H2O + cis-aconitate(3-) <=> citrate  (intracellular)
   Genes: AFLA_034050 or AFLA_072840 or AFLA_127840
   KEGG R01325

23. acetyl-CoA:oxaloacetate C-acetyltransferase (thioester-hydrolysing), EC 2.3.3.1, 2.3.3.3, 4.1.3.7
   H2O + acetyl-CoA(4-) + oxaloacetate <=> H(+) + CoA + citrate  (intracellular)
   Genes: AFLA_007020 or AFLA_015810 or AFLA_049290 or AFLA_117410 or AFLA_106350
   KEGG R00351

24. Acetyl-CoA:acetyl-CoA C-acetyltransferase, EC 2.3.1.16, 2.3.1.9
   CoA + acetoacetyl-CoA(4-) <=> 2 acetyl-CoA(4-)  (intracellular)
   Genes: AFLA_008310 or AFLA_012160
   KEGG R00238

Subsystem: Glyoxylate and dicarboxylate metabolism